Transport in Roseivivax roseus DSM 23042
Subsystem of EMBL GEMs Roseivivax roseus DSM 23042, a genome-scale metabolic model of Roseivivax roseus DSM 23042. It holds 70 reactions and 77 genes.
The model file names no subsystems; reactions are grouped by the subsystem or pathway that their identifiers have in BiGG, VMH, KEGG or MetaCyc, so a group may be only a fragment of its pathway.

1. 2 Phosphoglycolate transport inout via proton symport
   H+ [extracellular space] + 2-Phosphoglycolate [extracellular space] ⇌ 2-Phosphoglycolate [cytosol] + H+ [cytosol]

2. 3  AMP transport inout via proton symport
   3'-AMP [extracellular space] + H+ [extracellular space] ⇌ H+ [cytosol] + 3'-AMP [cytosol]

3. 3  CMP transport in via proton symport
   3'-cmp [extracellular space] + H+ [extracellular space] ⇌ H+ [cytosol] + 3'-cmp [cytosol]

4. Guanosine 3  phsophate transport inout via proton symport
   3'-GMP [extracellular space] + H+ [extracellular space] ⇌ H+ [cytosol] + 3'-GMP [cytosol]

5. 3  UMP transport in via proton symport
   3'-UMP [extracellular space] + H+ [extracellular space] ⇌ H+ [cytosol] + 3'-UMP [cytosol]

6. 5 Methylthio D ribose transport inout via proton symport
   5-Methylthio-D-ribose [extracellular space] + H+ [extracellular space] ⇌ 5-Methylthio-D-ribose [cytosol] + H+ [cytosol]

7. Acetoin transport via ABC system
   ATP [cytosol] + H2O [cytosol] + R Acetoin [extracellular space] → ADP [cytosol] + H+ [cytosol] + Phosphate [cytosol] + R Acetoin [cytosol]

8. L-arabinose transport via proton symport
   L-Arabinose [extracellular space] + H+ [extracellular space] ⇌ L-Arabinose [cytosol] + H+ [cytosol]
   Genes: WP_092693774.1

9. L asparagine reversible transport via proton symport
   L-Asparagine [extracellular space] + H+ [extracellular space] ⇌ L-Asparagine [cytosol] + H+ [cytosol]

10. Cadmium transport out via ABC system, EC 3.6.3.46
   ATP [cytosol] + Cadmium [cytosol] + H2O [cytosol] → ADP [cytosol] + H+ [cytosol] + Phosphate [cytosol] + Cadmium [extracellular space]
   Genes: WP_092692092.1

11. Cadminum transport out via antiport
   Cadmium [cytosol] + H+ [extracellular space] + Potassium [extracellular space] → H+ [cytosol] + Potassium [cytosol] + Cadmium [extracellular space]
   Genes: WP_092696190.1

12. Choline transport via ABC system
   ATP [cytosol] + H2O [cytosol] + Choline [extracellular space] → ADP [cytosol] + Choline [cytosol] + H+ [cytosol] + Phosphate [cytosol]
   Genes: WP_092695687.1 and WP_092695689.1 and WP_092695691.1 and WP_092695693.1

13. Choline sulfate transport in via ABC system
   ATP [cytosol] + H2O [cytosol] + Choline sulfate [extracellular space] → ADP [cytosol] + H+ [cytosol] + Phosphate [cytosol] + Choline sulfate [cytosol]

14. Citrate transport in via Ni complex
   Citrate [extracellular space] + H+ [extracellular space] + Nickel [extracellular space] → Citrate [cytosol] + H+ [cytosol] + Nickel [cytosol]

15. Diacetyl transport out via proton antiport
   H+ [extracellular space] + Diacetyl [cytosol] → H+ [cytosol] + Diacetyl [extracellular space]

16. D-alanine transport via proton symport
   D-Alanine [extracellular space] + H+ [extracellular space] ⇌ D-Alanine [cytosol] + H+ [cytosol]
   Genes: WP_092687392.1

17. Dodecanoate transport via proton symport
   Dodecanoate (n-C12:0) [periplasm] + H+ [periplasm] → Dodecanoate (n-C12:0) [cytosol] + H+ [cytosol]
   Genes: WP_092692867.1

18. Dextrin transport in via proton symport
   H+ [extracellular space] + Dextrin [extracellular space] → H+ [cytosol] + Dextrin [cytosol]

19. Dipeptide transport via ABC system  cgly
   ATP [cytosol] + H2O [cytosol] + Cys-Gly [extracellular space] → ADP [cytosol] + Cys-Gly [cytosol] + H+ [cytosol] + Phosphate [cytosol]
   Genes: WP_092686906.1 and WP_092688508.1 and WP_092691539.1 and WP_092696452.1

20. D-serine transport via proton symport
   H+ [extracellular space] + D-Serine [extracellular space] ⇌ H+ [cytosol] + D-Serine [cytosol]
   Genes: WP_092687392.1

21. Iron (II) transport via ABC system
   ATP [cytosol] + H2O [cytosol] + Fe2+ [extracellular space] → ADP [cytosol] + Fe2+ [cytosol] + H+ [cytosol] + Phosphate [cytosol]
   Genes: WP_092694234.1 or (WP_092693260.1 and WP_092696123.1)

22. Iron (III) transport via ABC system, EC 3.6.3.30
   ATP [cytosol] + H2O [cytosol] + Fe3+ [extracellular space] → ADP [cytosol] + Fe3+ [cytosol] + H+ [cytosol] + Phosphate [cytosol]
   Genes: WP_092693260.1 and WP_092696123.1

23. D-fructose transport via PEP:Pyr PTS
   Phosphoenolpyruvate [cytosol] + D-Fructose [extracellular space] → D-Fructose 1-phosphate [cytosol] + Pyruvate [cytosol]
   Genes: WP_092693360.1 or (WP_092692539.1 and WP_092693360.1 and WP_092693661.1)

24. D-galactose transport via ABC system, EC 3.6.3.17
   ATP [cytosol] + H2O [cytosol] + D-Galactose [extracellular space] → ADP [cytosol] + D-Galactose [cytosol] + H+ [cytosol] + Phosphate [cytosol]
   Genes: WP_092696448.1

25. D-galactonate transport via proton symport, reversible
   D-Galactonate [extracellular space] + H+ [extracellular space] ⇌ D-Galactonate [cytosol] + H+ [cytosol]

26. Galactarate transport in via proton symport
   H+ [extracellular space] + D Galactarate [extracellular space] → H+ [cytosol] + D Galactarate [cytosol]

27. D galactose transport in via proton symport
   D-Galactose [extracellular space] + H+ [extracellular space] → D-Galactose [cytosol] + H+ [cytosol]
   Genes: WP_092693774.1

28. D-glucose transport via ABC system, EC 3.6.3.17
   ATP [cytosol] + H2O [cytosol] + D-Glucose [extracellular space] → ADP [cytosol] + D-Glucose [cytosol] + H+ [cytosol] + Phosphate [cytosol]
   Genes: WP_092687739.1 and WP_092694889.1 and WP_092695776.1

29. L-glutamine transport via ABC system, EC 3.6.3.21
   ATP [cytosol] + H2O [cytosol] + L-Glutamine [extracellular space] → ADP [cytosol] + L-Glutamine [cytosol] + H+ [cytosol] + Phosphate [cytosol]
   Genes: WP_092692150.1 and WP_092692153.1 and WP_092695953.1

30. L-glutamate transport via ABC system, EC 3.6.3.21
   ATP [cytosol] + H2O [cytosol] + L-Glutamate [extracellular space] → ADP [cytosol] + L-Glutamate [cytosol] + H+ [cytosol] + Phosphate [cytosol]
   Genes: WP_092695951.1 and WP_092695953.1

31. Glycine betaine transport via ABC system
   ATP [cytosol] + H2O [cytosol] + Glycine betaine [extracellular space] → ADP [cytosol] + Glycine betaine [cytosol] + H+ [cytosol] + Phosphate [cytosol]
   Genes: WP_092695687.1 and WP_092695689.1 and WP_092695691.1 and WP_092695693.1

32. Glycine betaine transport via proton symport, reversible
   Glycine betaine [extracellular space] + H+ [extracellular space] ⇌ Glycine betaine [cytosol] + H+ [cytosol]
   Genes: WP_092686918.1 or WP_092695067.1 or WP_092695920.1

33. Sn-Glycerol 3-phosphate transport via ABC system, EC 3.6.3.20
   ATP [cytosol] + H2O [cytosol] + Glycerol 3-phosphate [extracellular space] → ADP [cytosol] + Glycerol 3-phosphate [cytosol] + H+ [cytosol] + Phosphate [cytosol]
   Genes: WP_092695776.1 and WP_092695778.1 and WP_092695780.1 and WP_092695782.1

34. Hexadecanoate transport via proton symport
   H+ [periplasm] + Hexadecanoate (n-C16:0) [periplasm] → H+ [cytosol] + Hexadecanoate (n-C16:0) [cytosol]
   Genes: WP_092688949.1

35. Hexanesulfonate transport via ABC system
   ATP [cytosol] + H2O [cytosol] + Hexanesulfonate [extracellular space] → ADP [cytosol] + H+ [cytosol] + Phosphate [cytosol] + Hexanesulfonate [cytosol]

36. Mercury transport
   Hg2+ [extracellular space] ⇌ Hg2+ [cytosol]

37. Inositol transport in via proton symport
   H+ [extracellular space] + Myo-Inositol [extracellular space] ⇌ H+ [cytosol] + Myo-Inositol [cytosol]
   Genes: WP_092688694.1

38. Lactose transport via ABC system (import)
   ATP [cytosol] + H2O [cytosol] + Lactose [extracellular space] → ADP [cytosol] + H+ [cytosol] + Lactose [cytosol] + Phosphate [cytosol]
   Genes: WP_092695723.1 and WP_092695725.1 and WP_092695727.1

39. L lysine transport out via proton antiport reversible
   L-Lysine [cytosol] + H+ [extracellular space] → H+ [cytosol] + L-Lysine [extracellular space]
   Genes: WP_092691161.1

40. D malate transport in via proton symport
   H+ [extracellular space] + D-Malate [extracellular space] → H+ [cytosol] + D-Malate [cytosol]

41. Maltose transport via ABC system, EC 3.6.3.19
   ATP [cytosol] + H2O [cytosol] + Maltose [extracellular space] → ADP [cytosol] + H+ [cytosol] + Maltose [cytosol] + Phosphate [cytosol]
   Genes: WP_092687739.1 and WP_092694889.1 and WP_092695776.1

42. MALTHPabc
   ATP [cytosol] + H2O [cytosol] + Maltoheptaose [extracellular space] → ADP [cytosol] + H+ [cytosol] + Maltoheptaose [cytosol] + Phosphate [cytosol]
   Genes: WP_092687739.1 and WP_092694889.1 and WP_092695776.1

43. Magnesium transport in/out via permease (no H+)
   Magnesium [extracellular space] → Magnesium [cytosol]
   Genes: WP_092694758.1 or WP_092696411.1

44. Ammonia ireversible transport (periplasm)
   H+ [periplasm] + Ammonium [periplasm] → H+ [cytosol] + Ammonium [cytosol]
   Genes: WP_092695256.1

45. Octadecanoate transport via proton symport
   H+ [periplasm] + Octadecanoate (n-C18:0) [periplasm] → H+ [cytosol] + Octadecanoate (n-C18:0) [cytosol]
   Genes: WP_092695057.1

46. Octadecenoate transport via proton symport
   H+ [periplasm] + Octadecenoate (n-C18:1) [periplasm] → H+ [cytosol] + Octadecenoate (n-C18:1) [cytosol]
   Genes: WP_092695057.1

47. Pdima translocase
   Phthiocerol dimycocerosate A (Mtb) [cytosol] → Phthiocerol dimycocerosate A (Mtb) [extracellular space]

48. Phosphate transport via ABC system, EC 3.6.3.27
   ATP [cytosol] + H2O [cytosol] + Phosphate [extracellular space] → ADP [cytosol] + H+ [cytosol] + 2 Phosphate [cytosol]
   Genes: WP_092686772.1

49. L-proline transport via ABC system
   ATP [cytosol] + H2O [cytosol] + L-Proline [extracellular space] → ADP [cytosol] + H+ [cytosol] + Phosphate [cytosol] + L-Proline [cytosol]
   Genes: WP_092693523.1 and WP_092693525.1 and WP_092694093.1

50. Putrescine transport via ABC system, EC 3.6.3.31
   ATP [cytosol] + H2O [cytosol] + Putrescine [extracellular space] → ADP [cytosol] + H+ [cytosol] + Phosphate [cytosol] + Putrescine [cytosol]
   Genes: WP_092686807.1 and WP_092686809.1 and WP_092689624.1 and WP_092694153.1

51. Agmatine/putrescine antiporter (periplasm)
   Putrescine [cytosol] + Agmatine [periplasm] ⇌ Agmatine [cytosol] + Putrescine [periplasm]

52. Raffinose transport in via proton symport
   H+ [extracellular space] + Raffinose [extracellular space] → H+ [cytosol] + Raffinose [cytosol]

53. D-ribose transport via ABC system, EC 3.6.3.17
   ATP [cytosol] + H2O [cytosol] + D-Ribose [extracellular space] → ADP [cytosol] + H+ [cytosol] + Phosphate [cytosol] + D-Ribose [cytosol]
   Genes: (WP_092687739.1 and WP_092694889.1 and WP_092695776.1) or (WP_092695963.1 and WP_092695964.1 and WP_092695965.1 and WP_092695966.1)

54. L-serine transport via ABC system (periplasm)
   ATP [cytosol] + H2O [cytosol] + L-Serine [periplasm] → ADP [cytosol] + H+ [cytosol] + Phosphate [cytosol] + L-Serine [cytosol]
   Genes: WP_092686609.1 and WP_092686611.1 and WP_092686613.1 and WP_092686615.1 and WP_092686617.1

55. SKMt2
   H+ [extracellular space] + Shikimate [extracellular space] ⇌ H+ [cytosol] + Shikimate [cytosol]
   Genes: WP_092690742.1

56. Sulfate transport in via proton symport
   H+ [extracellular space] + Sulfate [extracellular space] → H+ [cytosol] + Sulfate [cytosol]
   Genes: WP_092692055.1 or WP_092692063.1

57. Spermidine transport via ABC system, EC 3.6.3.31
   ATP [cytosol] + H2O [cytosol] + Spermidine [extracellular space] → ADP [cytosol] + H+ [cytosol] + Phosphate [cytosol] + Spermidine [cytosol]
   Genes: WP_092686807.1 and WP_092686809.1 and WP_092689624.1 and WP_092694153.1

58. Sulfur diffusion
   Sulfur [extracellular space] ⇌ Sulfur [cytosol]
   Genes: none (spontaneous)

59. Sucrose transport via PEP:Pyr PTS
   Phosphoenolpyruvate [cytosol] + Sucrose [extracellular space] → Pyruvate [cytosol] + Sucrose 6-phosphate [cytosol]

60. Sucrose ABC transporter (periplasm)
   ATP [cytosol] + H2O [cytosol] + Sucrose [periplasm] → ADP [cytosol] + H+ [cytosol] + Phosphate [cytosol] + Sucrose [cytosol]
   Genes: WP_092694317.1 and WP_092694319.1 and WP_092694321.1 and WP_092695733.1

61. Sulfate transport via ABC system, EC 3.6.3.25
   ATP [cytosol] + H2O [cytosol] + Sulfate [extracellular space] → ADP [cytosol] + H+ [cytosol] + Phosphate [cytosol] + Sulfate [cytosol]
   Genes: WP_092692055.1

62. Tartrate/succinate antiporter
   Succinate [cytosol] + L-tartrate [extracellular space] ⇌ L-tartrate [cytosol] + Succinate [extracellular space]
   Genes: WP_092694365.1

63. Trehalose  transport via ABC system
   ATP [cytosol] + H2O [cytosol] + Trehalose [extracellular space] → ADP [cytosol] + H+ [cytosol] + Phosphate [cytosol] + Trehalose [cytosol]
   Genes: WP_092687739.1 and WP_092694889.1 and WP_092695776.1

64. Thiosulfate transport via ABC system, EC 3.6.3.25
   ATP [cytosol] + H2O [cytosol] + Thiosulfate [extracellular space] → ADP [cytosol] + H+ [cytosol] + Phosphate [cytosol] + Thiosulfate [cytosol]
   Genes: WP_092692055.1

65. Tetradecanoate transport via proton symport
   H+ [periplasm] + Tetradecanoate (n-C14:0) [periplasm] → H+ [cytosol] + Tetradecanoate (n-C14:0) [cytosol]
   Genes: WP_092692867.1

66. D-xylose transport via ABC system
   ATP [cytosol] + H2O [cytosol] + D-Xylose [extracellular space] → ADP [cytosol] + H+ [cytosol] + Phosphate [cytosol] + D-Xylose [cytosol]
   Genes: (WP_092686939.1 and WP_092686942.1 and WP_092695317.1) or (WP_092687739.1 and WP_092694889.1 and WP_092695776.1) or (WP_092688074.1 and WP_092694463.1 and WP_092695885.1)

67. D-xylose transport in via proton symport
   H+ [extracellular space] + D-Xylose [extracellular space] → H+ [cytosol] + D-Xylose [cytosol]
   Genes: WP_092693774.1

68. Zinc transport out via antiport
   Zinc [cytosol] + H+ [extracellular space] + Potassium [extracellular space] → H+ [cytosol] + Potassium [cytosol] + Zinc [extracellular space]
   Genes: WP_092696190.1

69. Copper transport via ABC system, EC 3.6.3.4
   ATP [cytosol] + H2O [cytosol] + Cu2+ [extracellular space] → ADP [cytosol] + Cu2+ [cytosol] + H+ [cytosol] + Phosphate [cytosol]
   Genes: WP_092687570.1

70. Copper export via ATPase, EC 3.6.3.4
   ATP [cytosol] + Cu2+ [cytosol] + H2O [cytosol] → ADP [cytosol] + H+ [cytosol] + Phosphate [cytosol] + Cu2+ [extracellular space]
   Genes: WP_092687570.1 or WP_092688974.1 or WP_092691270.1

Genes: WP_092693774.1, WP_092692092.1, WP_092696190.1, WP_092695687.1, WP_092695689.1, WP_092695691.1, WP_092695693.1, WP_092687570.1, WP_092688974.1, WP_092691270.1, WP_092687392.1, WP_092692867.1, WP_092686906.1, WP_092688508.1, WP_092691539.1, WP_092696452.1, WP_092694234.1, WP_092693260.1, WP_092696123.1, WP_092693360.1, WP_092692539.1, WP_092693661.1, WP_092696448.1, WP_092687739.1, WP_092694889.1, WP_092695776.1, WP_092692150.1, WP_092692153.1, WP_092695953.1, WP_092695951.1, WP_092686918.1, WP_092695067.1, WP_092695920.1, WP_092695778.1, WP_092695780.1, WP_092695782.1, WP_092688949.1, WP_092688694.1, WP_092695723.1, WP_092695725.1, WP_092695727.1, WP_092691161.1, WP_092694758.1, WP_092696411.1, WP_092695256.1, WP_092695057.1, WP_092686772.1, WP_092693523.1, WP_092693525.1, WP_092694093.1, WP_092686807.1, WP_092686809.1, WP_092689624.1, WP_092694153.1, WP_092695963.1, WP_092695964.1, WP_092695965.1, WP_092695966.1, WP_092686609.1, WP_092686611.1, WP_092686613.1, WP_092686615.1, WP_092686617.1, WP_092690742.1, WP_092692055.1, WP_092692063.1, WP_092694317.1, WP_092694319.1, WP_092694321.1, WP_092695733.1, WP_092694365.1, WP_092686939.1, WP_092686942.1, WP_092695317.1, WP_092688074.1, WP_092694463.1, WP_092695885.1